Acarbose and validamycin biosynthesis - Clavibacter phaseoli
KEGG pathway cpha00525
Organism: Clavibacter phaseoli (Prokaryotes > Bacteria > Actinomycetota > Clavibacter)
Projected from a reference pathway through KEGG orthologs, so not all of it need apply to this organism.
Class: Metabolism > Biosynthesis of other secondary metabolites

## Reactions
- D-Glucose 1-phosphate => dTDP-glucose. dTTP + D-Glucose 1-phosphate <=> Diphosphate + dTDP-glucose (R02328, EC 2.7.7.24). Catalysed by glucose-1-phosphate thymidylyltransferase: rfbA (FGI33_08230).
- dTDP-glucose => dTDP-4-oxo-6-deoxy-D-glucose. dTDP-glucose <=> dTDP-4-oxo-6-deoxy-D-glucose + H2O (R06513, EC 4.2.1.46). Catalysed by dTDP-glucose 4,6-dehydratase: rfbB (FGI33_08245).
